L-threonine biosynthesis in Aspergillus welwitschiae

Class: Amino-acid biosynthesis. Proteins placed by automatic annotation (unreviewed entries).

Sub-pathway: L-threonine from L-aspartate
Step 3 of 5: homoserine dehydrogenase (EC 1.1.1.3). Genes: BDQ94DRAFT_26056 (A0A3F3Q3L8)
  L-homoserine + NADP(+) = L-aspartate 4-semialdehyde + NADPH + H(+) [RHEA:15761]
Step 4 of 5: homoserine kinase (EC 2.7.1.39). Genes: BDQ94DRAFT_140580 (A0A3F3Q913)
  L-homoserine + ATP = O-phospho-L-homoserine + ADP + H(+) [RHEA:13985]
Step 5 of 5: threonine synthase (EC 4.2.3.1). Genes: BDQ94DRAFT_141856 (A0A3F3Q5W6)
  O-phospho-L-homoserine + H2O = L-threonine + phosphate [RHEA:10840]
